# Benzoate degradation - Thalassotalea nanhaiensis
KEGG pathway tnn00362
Organism: Thalassotalea nanhaiensis (Prokaryotes > Bacteria > other Gammaproteobacteria > Thalassotalea)
Genes are placed on KEGG's reference pathway by orthology. The organism may not use every step.
Only part of this genome's gene assignments is listed here.
Class: Metabolism > Xenobiotics biodegradation and metabolism

## Reactions
Cyclohexane-1-carboxylate => trans-4-Hydroxycyclohexanecarboxylate. Cyclohexane-1-carboxylate + 2 Reduced ferredoxin + Oxygen + 2 H+ <=> trans-4-Hydroxycyclohexanecarboxylate + 2 Oxidized ferredoxin + H2O (R13327, EC 1.14.15.40). Catalysed by ferredoxin, 2Fe-2S: RI845_12310.
2-Hydroxy-2,4-pentadienoate => 4-Hydroxy-2-oxopentanoate. 2-Hydroxy-2,4-pentadienoate + H2O <=> 4-Hydroxy-2-oxopentanoate (R02601, EC 4.2.1.80). Catalysed by 2-keto-4-pentenoate hydratase: RI845_05115.
4-Hydroxy-2-oxopentanoate => Acetaldehyde + Pyruvate. Acetaldehyde + Pyruvate <=> 4-Hydroxy-2-oxopentanoate (R00750, EC 4.1.3.39). Catalysed by 4-hydroxy 2-oxovalerate aldolase: dmpG (RI845_05125).
Acetaldehyde <=> Acetyl-CoA. Acetaldehyde + CoA + NAD+ <=> Acetyl-CoA + NADH + H+ (R00228, EC 1.2.1.10). Catalysed by acetaldehyde dehydrogenase: RI845_05120.
gamma-Oxalocrotonate => 2-Hydroxy-2,4-pentadienoate. gamma-Oxalocrotonate <=> 2-Hydroxy-2,4-pentadienoate + CO2 (R02602, EC 4.1.1.77). Catalysed by 2-oxo-3-hexenedioate decarboxylase: RI845_05130.
3-Oxoadipyl-CoA => Succinyl-CoA + Acetyl-CoA. Succinyl-CoA + Acetyl-CoA <=> CoA + 3-Oxoadipyl-CoA (R00829, EC 2.3.1.16). Catalysed by acetyl-CoA acyltransferase: fadA (RI845_03610), fadI (RI845_05330).
3-Hydroxypimeloyl-CoA => 3-Oxopimeloyl-CoA. 3-Hydroxypimeloyl-CoA + NAD+ <=> 3-Oxopimeloyl-CoA + NADH + H+ (R05305, EC 1.1.1.35). Catalysed by 3-hydroxyacyl-CoA dehydrogenase / enoyl-CoA hydratase / 3-hydroxybutyryl-CoA epimerase: fadJ (RI845_05335); 3-hydroxyacyl-CoA dehydrogenase / enoyl-CoA hydratase / 3-hydroxybutyryl-CoA epimerase / enoyl-CoA isomerase: fadB (RI845_03605).
3-Oxopimeloyl-CoA => Glutaryl-CoA. 3-Oxopimeloyl-CoA + CoA <=> Glutaryl-CoA + Acetyl-CoA (R05586, EC 2.3.1.16). Catalysed by acetyl-CoA acyltransferase: fadA, fadI.
Glutaryl-CoA => Crotonoyl-CoA. Glutaryl-CoA + Electron-transferring flavoprotein <=> Crotonoyl-CoA + Reduced electron-transferring flavoprotein + CO2 (R02488, EC 1.3.8.6). Catalysed by glutaryl-CoA dehydrogenase: RI845_14660.
Crotonoyl-CoA => (S)-3-Hydroxybutanoyl-CoA. (S)-3-Hydroxybutanoyl-CoA <=> Crotonoyl-CoA + H2O (R03026, EC 4.2.1.17). Catalysed by 3-hydroxyacyl-CoA dehydrogenase / enoyl-CoA hydratase / 3-hydroxybutyryl-CoA epimerase: fadJ; 3-hydroxyacyl-CoA dehydrogenase / enoyl-CoA hydratase / 3-hydroxybutyryl-CoA epimerase / enoyl-CoA isomerase: fadB.
Acetoacetyl-CoA => Acetyl-CoA. 2 Acetyl-CoA <=> CoA + Acetoacetyl-CoA (R00238, EC 2.3.1.16, 2.3.1.9). Catalysed by acetyl-CoA C-acetyltransferase: RI845_06995; acetyl-CoA acyltransferase: fadA, fadI.
